A KEGG organism pathway
Organism: Pantoea alhagi (Prokaryotes > Bacteria > Enterobacteria > Pantoea)
Projected from a reference pathway through KEGG orthologs, so not all of it need apply to this organism.

## Reaction sequence 1
Step 1: L-Aspartate => 4-Phospho-L-aspartate. ATP + L-Aspartate <=> ADP + 4-Phospho-L-aspartate (R00480, EC 2.7.2.4). Catalysed by aspartate kinase: B1H58_02425, B1H58_09135; bifunctional aspartokinase / homoserine dehydrogenase 1: B1H58_03830; bifunctional aspartokinase / homoserine dehydrogenase 2: metL (B1H58_08310).
Step 2: 4-Phospho-L-aspartate => L-Aspartate 4-semialdehyde. L-Aspartate 4-semialdehyde + Orthophosphate + NADP+ <=> 4-Phospho-L-aspartate + NADPH + H+ (R02291, EC 1.2.1.11). Catalysed by aspartate-semialdehyde dehydrogenase: B1H58_06115.
Step 3: L-Aspartate 4-semialdehyde <=> L-Homoserine. L-Homoserine + NAD+ <=> L-Aspartate 4-semialdehyde + NADH + H+ (R01773, EC 1.1.1.3). Catalysed by bifunctional aspartokinase / homoserine dehydrogenase 1: B1H58_03830; bifunctional aspartokinase / homoserine dehydrogenase 2: metL. Alternatively: L-Homoserine + NADP+ <=> L-Aspartate 4-semialdehyde + NADPH + H+ (R01775, EC 1.1.1.3). Catalysed by bifunctional aspartokinase / homoserine dehydrogenase 1: B1H58_03830; bifunctional aspartokinase / homoserine dehydrogenase 2: metL.
Step 4: L-Homoserine => O-Phospho-L-homoserine. ATP + L-Homoserine <=> ADP + O-Phospho-L-homoserine (R01771, EC 2.7.1.39). Catalysed by homoserine kinase: B1H58_03825.
Step 5: O-Phospho-L-homoserine => L-Threonine. O-Phospho-L-homoserine + H2O <=> L-Threonine + Orthophosphate (R01466, EC 4.2.3.1). Catalysed by threonine synthase: B1H58_03820.

## Reaction sequence 2
Step 1: 3-Phospho-D-glycerate <=> 3-Phosphonooxypyruvate. 3-Phospho-D-glycerate + NAD+ <=> 3-Phosphonooxypyruvate + NADH + H+ (R01513, EC 1.1.1.95). Catalysed by D-3-phosphoglycerate dehydrogenase / 2-oxoglutarate reductase: B1H58_03305, B1H58_11025.
Step 2: 3-Phosphonooxypyruvate <=> O-Phospho-L-serine. O-Phospho-L-serine + 2-Oxoglutarate <=> 3-Phosphonooxypyruvate + L-Glutamate (R04173, EC 2.6.1.52). Catalysed by phosphoserine aminotransferase: B1H58_00205, B1H58_18655.
Step 3: O-Phospho-L-serine => L-Serine. O-Phospho-L-serine + H2O <=> L-Serine + Orthophosphate (R00582, EC 3.1.3.3). Catalysed by phosphoserine phosphatase: B1H58_03915.

## Reaction sequence 3
Step 1: Choline => Betaine aldehyde. Choline + Acceptor <=> Betaine aldehyde + Reduced acceptor (R01025, EC 1.1.99.1). Catalysed by choline dehydrogenase: B1H58_17970.
Step 2: Betaine aldehyde => Betaine. Betaine aldehyde + NAD+ + H2O <=> Betaine + NADH + 2 H+ (R02565, EC 1.2.1.8). Catalysed by betaine-aldehyde dehydrogenase: B1H58_17975. Alternatively: Betaine aldehyde + NADP+ + H2O <=> Betaine + NADPH + 2 H+ (R02566, EC 1.2.1.8). Catalysed by betaine-aldehyde dehydrogenase: B1H58_17975.

## Reaction sequence 4
Step 1: Glycine + Lipoylprotein <=> [Protein]-S8-aminomethyldihydrolipoyllysine + CO2 (R03425, EC 1.4.4.2). Catalysed by glycine cleavage system P protein (glycine dehydrogenase): B1H58_11075.
Step 2: [Protein]-S8-aminomethyldihydrolipoyllysine + Tetrahydrofolate <=> Dihydrolipoylprotein + 5,10-Methylenetetrahydrofolate + Ammonia (R04125, EC 2.1.2.10). Catalysed by glycine cleavage system T protein (aminomethyltransferase): B1H58_11065.
Step 3: Dihydrolipoylprotein => Lipoylprotein. Dihydrolipoylprotein + NAD+ <=> Lipoylprotein + NADH + H+ (R03815, EC 1.8.1.4). Catalysed by dihydrolipoyl dehydrogenase: B1H58_03375.
Step 4: From the substrate of step 2: Glycine + Tetrahydrofolate => Ammonia + 5,10-Methylenetetrahydrofolate. Glycine + Tetrahydrofolate + NAD+ <=> 5,10-Methylenetetrahydrofolate + Ammonia + CO2 + NADH + H+ (R01221, EC 1.4.1.27). Catalysed by glycine cleavage system P protein (glycine dehydrogenase): B1H58_11075; dihydrolipoyl dehydrogenase: B1H58_03375; glycine cleavage system T protein (aminomethyltransferase): B1H58_11065; glycine cleavage system H protein: B1H58_11070.

## Further reactions
  L-Aspartate 4-semialdehyde => L-2,4-Diaminobutanoate. L-Glutamate + L-Aspartate 4-semialdehyde <=> 2-Oxoglutarate + L-2,4-Diaminobutanoate (R06977, EC 2.6.1.76). Catalysed by diaminobutyrate-2-oxoglutarate transaminase: B1H58_02420.
  Glycine <=> L-Serine. 5,10-Methylenetetrahydrofolate + Glycine + H2O <=> Tetrahydrofolate + L-Serine (R00945, EC 2.1.2.1). Catalysed by glycine hydroxymethyltransferase: B1H58_12400.
  L-Serine => Pyruvate. L-Serine <=> Pyruvate + Ammonia (R00220, EC 4.3.1.17, 4.3.1.19). Catalysed by L-serine dehydratase: B1H58_16380; threonine dehydratase: B1H58_08470.
  L-2,4-Diaminobutanoate => 1,3-Diaminopropane. L-2,4-Diaminobutanoate <=> 1,3-Diaminopropane + CO2 (R07650, EC 4.1.1.86). Catalysed by L-2,4-diaminobutyrate decarboxylase: B1H58_02415, B1H58_16090.
  L-Threonine <=> Glycine. L-Threonine <=> Glycine + Acetaldehyde (R00751, EC 4.1.2.48). Catalysed by threonine aldolase: B1H58_00335.
  Glycine <=> L-2-Amino-3-oxobutanoic acid. Acetyl-CoA + Glycine <=> CoA + L-2-Amino-3-oxobutanoic acid (R00371, EC 2.3.1.29). Catalysed by glycine C-acetyltransferase: B1H58_08120.
  Glycine <=> L-Allothreonine. L-Allothreonine <=> Glycine + Acetaldehyde (R06171, EC 4.1.2.48). Catalysed by threonine aldolase: B1H58_00335.
  L-Allothreonine => L-2-Amino-3-oxobutanoic acid. L-Allothreonine + NADP+ <=> L-2-Amino-3-oxobutanoic acid + NADPH + H+ (R10851, EC 1.1.1.381). Catalysed by 3-hydroxy acid dehydrogenase / malonic semialdehyde reductase: B1H58_17775.
  L-Threonine => 2-Oxobutanoate. L-Threonine <=> 2-Oxobutanoate + Ammonia (R00996, EC 4.3.1.19). Catalysed by threonine dehydratase: B1H58_08470.
  L-Threonine => L-2-Amino-3-oxobutanoic acid. L-Threonine + NAD+ <=> L-2-Amino-3-oxobutanoic acid + NADH + H+ (R01465, EC 1.1.1.103). Catalysed by threonine 3-dehydrogenase: B1H58_08125.
  L-Serine <=> D-Serine (R00589, EC 5.1.1.10). Catalysed by amino-acid racemase: B1H58_12390.
  L-Serine => Phosphatidylserine. CDP-diacylglycerol + L-Serine <=> CMP + Phosphatidylserine (R01800, EC 2.7.8.8). Catalysed by CDP-diacylglycerol---serine O-phosphatidyltransferase: pssA (B1H58_11855).
  L-Serine => L-Tryptophan. L-Serine + Indoleglycerol phosphate <=> L-Tryptophan + D-Glyceraldehyde 3-phosphate + H2O (R02722, EC 4.2.1.20). Catalysed by tryptophan synthase alpha chain: B1H58_16840; tryptophan synthase beta chain: B1H58_16845.
  D-Glycerate <=> Hydroxypyruvate. D-Glycerate + NAD+ <=> Hydroxypyruvate + NADH + H+ (R01388, EC 1.1.1.81). Catalysed by glyoxylate/hydroxypyruvate/2-ketogluconate reductase: B1H58_07465; glyoxylate/hydroxypyruvate reductase: B1H58_18730.
  D-Glycerate <=> Hydroxypyruvate. D-Glycerate + NADP+ <=> Hydroxypyruvate + NADPH + H+ (R01392, EC 1.1.1.79, 1.1.1.81). Catalysed by glyoxylate/hydroxypyruvate/2-ketogluconate reductase: B1H58_07465; glyoxylate/hydroxypyruvate reductase: B1H58_18730.
  D-Glycerate => 2-Phospho-D-glycerate. D-Glycerate + ATP <=> 2-Phospho-D-glycerate + ADP (R08572, EC 2.7.1.165). Catalysed by glycerate 2-kinase: B1H58_11480.
  2-Phospho-D-glycerate <=> 3-Phospho-D-glycerate (R01518, EC 5.4.2.11). Catalysed by 2,3-bisphosphoglycerate-dependent phosphoglycerate mutase: gpmA (B1H58_00940); 2,3-bisphosphoglycerate-dependent phosphoglycerate mutase: B1H58_03860.

The pathway described above: Glycine, serine and threonine metabolism - Pantoea alhagi
KEGG pathway palh00260
Class: Metabolism > Amino acid metabolism

## Modules complete in this genome
  Serine biosynthesis, glycerate-3P => serine (M00020)
  Threonine biosynthesis, aspartate => homoserine => threonine (M00018)
  Betaine biosynthesis, choline => betaine (M00555)
  Glycine cleavage system (M00621)
